Organism: Arachis ipaensis
Source: PlantRegMap
Method: promoter scan with the factor's binding motif, no further support

Genes with the motif in their promoter (341):
Araip.0M669, Araip.SAL9A, Araip.60DYS, Araip.KG7SX, Araip.19261, Araip.HQ1UF, Araip.KTV0I, Araip.CP9Z9, Araip.76W1Z, Araip.81NMG, Araip.LZN21, Araip.G3NN0, Araip.FR39D, Araip.307HK, Araip.11Y3M, Araip.K622H, Araip.GE9LX, Araip.JH5QN, Araip.M7K26, Araip.RHW28, Araip.PL15S, Araip.AUN5Y, Araip.M9JCH, Araip.VY8TX, Araip.AZ0DK,
Araip.7I0KV, Araip.HN0SS, Araip.Z1PQN, Araip.1N42Z, Araip.A62WX, Araip.R526D, Araip.77F1L, Araip.3S6W0, Araip.21D9H, Araip.H07NM, Araip.13WQP, Araip.V8EYX, Araip.3E50X, Araip.F0M8P, Araip.A2MRT, Araip.IU0JV, Araip.6VG98, Araip.8HG4H, Araip.SC81T, Araip.05BPC, Araip.YT9K8, Araip.VA3R7, Araip.H55D8, Araip.8A7B4, Araip.XVV6S,
Araip.M3BMU, Araip.Z9A08, Araip.B9G0I, Araip.MQB3K, Araip.RPX2K, Araip.LRV99, Araip.C36K1, Araip.M83DH, Araip.TME8J, Araip.P7PCB, Araip.VX60S, Araip.25HIK, Araip.P8G5K, Araip.GG6SL, Araip.9E07Y, Araip.42YMD, Araip.MM6Q1, Araip.YF1BG, Araip.C07Z7, Araip.HA6TQ, Araip.P13WX, Araip.7IG5B, Araip.JIU2X, Araip.W3B1Z, Araip.866IZ,
Araip.X8AWP, Araip.K2FBC, Araip.Z0XTB, Araip.D79D1, Araip.14A0C, Araip.0B3H2, Araip.K2I95, Araip.G1EZI, Araip.DR8ZD, Araip.FH5HU, Araip.TQ8BT, Araip.ACB5V, Araip.LKG7G, Araip.Y9XZZ, Araip.FM7GV, Araip.JV3B0, Araip.60749, Araip.P6QXX, Araip.DF1A3, Araip.49Z62, Araip.GXA0G, Araip.ND9SL, Araip.45F3X, Araip.Y0BV6, Araip.YL5YV,
Araip.7JJ4U, Araip.MR3VN, Araip.IH4BQ, Araip.UB3U5, Araip.FW7GM, Araip.G2EEN, Araip.EI0HW, Araip.6PA6C, Araip.0A1VG, Araip.B7XG7, Araip.H663M, Araip.73385, Araip.A1530, Araip.8DD5G, Araip.2WC5T, Araip.R46GQ, Araip.YXC37, Araip.2U1JX, Araip.AQ4E4, Araip.T71G3, Araip.WZI3Z, Araip.QA018, Araip.N8NZ9, Araip.W9CUP, Araip.HC0JE,
Araip.JZV3C, Araip.HD24V, Araip.3TX6Y, Araip.VX3FG, Araip.15LU1, Araip.QKJ0T, Araip.W0IGR, Araip.T5J7N, Araip.36GXX, Araip.71ZKZ, Araip.I1QLT, Araip.B2X3C, Araip.SQ4AB, Araip.HGE67, Araip.P4LPI, Araip.AD1AP, Araip.QVM0D, Araip.ME03U, Araip.VS466, Araip.8QR0J, Araip.1UH8A, Araip.26HXI, Araip.SJ65I, Araip.D0W2Y, Araip.78YQN,
Araip.1JM0U, Araip.105BD, Araip.68U1P, Araip.72B7J, Araip.J400H, Araip.EP5TR, Araip.CMA57, Araip.XJ3H8, Araip.L28UC, Araip.AG30X, Araip.ZYL2S, Araip.60KBF, Araip.S2QEB, Araip.M37X3, Araip.C4BMV, Araip.SQD8Z, Araip.KX9QW, Araip.VFW02, Araip.CC0DM, Araip.XB42S, Araip.3EB8R, Araip.T90R9, Araip.21GC3, Araip.IB6UN, Araip.0JK6A,
Araip.XKG1J, Araip.A9SKW, Araip.4J8RL, Araip.KUI6R, Araip.63YUF, Araip.C3GQJ, Araip.F073Z, Araip.K1GZG, Araip.EY2N6, Araip.CN1AG, Araip.CWA2P, Araip.B38KN, Araip.13556, Araip.60QII, Araip.K6MH0, Araip.LXT0U, Araip.R0EFA, Araip.KCK8F, Araip.0H0UM, Araip.YGJ1S, Araip.IU7IE, Araip.RE4UW, Araip.B3FU7, Araip.61LLE, Araip.HZG01,
Araip.DU3BQ, Araip.XA728, Araip.IN31G, Araip.Q1T45, Araip.REW9E, Araip.07S51, Araip.W8KP6, Araip.G2IPR, Araip.LZR9B, Araip.4YC4D, Araip.4WJ5B, Araip.X0HMS, Araip.X00H7, Araip.P3XN7, Araip.GX4JH, Araip.15BVC, Araip.7A6Q6, Araip.JY8IW, Araip.JK7I0, Araip.E5ASS, Araip.70N1Z, Araip.9C7PK, Araip.Q54YF, Araip.20V0X, Araip.64B54,
Araip.Q1UCS, Araip.M80H6, Araip.CYY4B, Araip.NH8GX, Araip.76W61, Araip.IJ811, Araip.58I5B, Araip.EXH9P, Araip.66HZ7, Araip.XL42X, Araip.Y6U1D, Araip.9M2KT, Araip.XSR47, Araip.K2K80, Araip.H0XJB, Araip.315ZU, Araip.BN5L7, Araip.3JN5Z, Araip.Z6T03, Araip.C2F0C, Araip.B2B7T, Araip.94PWT, Araip.A0DQ6, Araip.CC12H, Araip.RD2A5,
Araip.BRA33, Araip.V5A0E, Araip.L2IVK, Araip.RG230, Araip.VK6J8, Araip.BB8VK, Araip.P5MA9, Araip.G5G6P, Araip.II6IW, Araip.79811, Araip.A8INI, Araip.F25RI, Araip.0J328, Araip.V1U21, Araip.UAN9V, Araip.I6KEH, Araip.76MDQ, Araip.8E760, Araip.F1THK, Araip.5Z8W5, Araip.R7LQW, Araip.9XP6W, Araip.87XSS, Araip.EGQ9J, Araip.FF76C,
Araip.A34IS, Araip.RF34H, Araip.RG4Q1, Araip.AYS91, Araip.B5FKK, Araip.II1CF, Araip.N3JZH, Araip.T0SUS, Araip.L83KI, Araip.4SN9W, Araip.ZZ82L, Araip.V9TZS, Araip.T2JQ6, Araip.AP6SB, Araip.T71DJ, Araip.Z3RDC, Araip.GYS3F, Araip.66GXB, Araip.B7MLT, Araip.3C14J, Araip.I4NKL, Araip.IL31V, Araip.BX69K, Araip.PWR1A, Araip.BU4FE,
Araip.E2CA9, Araip.S5Q3A, Araip.UI5T6, Araip.XPC0T, Araip.NB9TP, Araip.605SY, Araip.MG5YN, Araip.PF1CK, Araip.MD3JQ, Araip.DR5LC, Araip.A17F6, Araip.IXA1U, Araip.CL7TC, Araip.WCB6Y, Araip.KB94D, Araip.02FHH, Araip.7RH7Y, Araip.HQ7KM, Araip.UV6JW, Araip.6I8IU, Araip.NT3MQ, Araip.CUS24, Araip.2KP3T, Araip.2J11S, Araip.FY20E,
Araip.4R50F, Araip.5MP9C, Araip.FZ46B, Araip.ZA1DN, Araip.TM8D8, Araip.MLX7R, Araip.GRE1Z, Araip.1C58W, Araip.R8D7Q, Araip.15H8S, Araip.ZI2S3, Araip.PRZ9J, Araip.WJ0B5, Araip.K89C3, Araip.7QL40, Araip.SD1SY

Regulon: Araip.V48CN targets
